Putrescine degradation in Cebus imitator

Class: Amine and polyamine degradation. Proteins placed by automatic annotation (unreviewed entries).

Sub-pathway: N-acetylputrescine from putrescine
Step 1 of 1: diamine N-acetyltransferase (EC 2.3.1.57). Genes: SAT1 (A0A2K5R2G1)
  an alkane-alpha,omega-diamine + acetyl-CoA = an N-acetylalkane-alpha,omega-diamine + CoA + H(+) [RHEA:11116]
  spermine + acetyl-CoA = N(1)-acetylspermine + CoA + H(+) [RHEA:33099]
  spermidine + acetyl-CoA = N(1)-acetylspermidine + CoA + H(+) [RHEA:28150]
